Bacterial chemotaxis - Mucispirillum schaedleri
KEGG pathway msch02030
Organism: Mucispirillum schaedleri (Prokaryotes > Bacteria > Deferribacterota > Mucispirillum)
Genes are placed on KEGG's reference pathway by orthology. The organism may not use every step.
Class: Cellular Processes > Cell motility

Interactions and regulation (reference wiring, genes placed by orthology)
- rcsC_3 activates cheY, cheB_2 and cheV by phosphorylation.
- cheB_2 activates and inhibits pctC group (pctC, mcpB_1, mcpB_2, mcp4, N508_000444 [mcp], N508_000705 [mcp], N508_001220 [mcp], N508_001594 [mcp], N508_001679 [mcp], N508_001936 [mcp]) by demethylation.
- pctC group activates the complex of cheW + rcsC_3.
- cheY acts indirectly on the complex of N508_001535 [fliN] + fliM + fliG.
- The complex of N508_001535 [fliN] + fliM + fliG acts indirectly on the complex of pomA + motB.
- cheR1 activates and inhibits pctC group by methylation.
- cheX_1/cheX_2 inhibits cheY by dephosphorylation.
- N508_001535 [fliN] inhibits cheY by dephosphorylation.

Genes
- N508_000444: hypothetical protein [K03406]
- N508_000705: hypothetical protein [K03406]
- N508_001220: hypothetical protein [K03406]
- pctC (N508_001459): Methyl-accepting chemotaxis protein PctC [K03406]
- N508_001594: Bacteriohemerythrin [K03406]
- N508_001679: hypothetical protein [K03406]
- mcpB_1 (N508_001685): Methyl-accepting chemotaxis protein McpB [K03406]
- mcpB_2 (N508_001707): Methyl-accepting chemotaxis protein McpB [K03406]
- N508_001936: hypothetical protein [K03406]
- mcp4 (N508_000242): Methyl-accepting chemotaxis protein 4 [K03406]
- rcsC_3 (N508_001538): Sensor histidine kinase RcsC [K03407; EC 2.7.13.3]
- cheW (N508_000265): Chemotaxis protein CheW [K03408]
- cheY (N508_001536): Chemotaxis protein CheY [K03413]
- cheX_1 (N508_000555): CheY-P phosphatase CheX [K03409]
- cheX_2 (N508_001741): CheY-P phosphatase CheX [K03409]
- cheB_2 (N508_001533): Protein-glutamate methylesterase/protein-glutamine glutaminase [K03412; EC 3.1.1.61, 3.5.1.44]
- cheV (N508_001216): Chemotaxis protein CheV [K03415]
- cheR1 (N508_001546): Chemotaxis protein methyltransferase 1 [K00575; EC 2.1.1.80]
- fliG (N508_001695): Flagellar motor switch protein FliG [K02410]
- fliM (N508_001534): Flagellar motor switch protein FliM [K02416]
- N508_001535: hypothetical protein [K02417]
- pomA (N508_000742): Chemotaxis protein PomA [K02556]
- motB (N508_000741): Motility protein B [K02557]
